# Protein homeostasis > ubiquitin-proteasome system > ubiquitin-fold protein conjugation > UFM conjugation > UFM-ligase E3 protein

Organism: Zoysia japonica ssp. nagirizaki
Source: MapMan bin assignment (PLAZA 5.0)

Genes assigned to this bin (1):
- Zjn_sc00003.1.g01580.1.sm.mkhc

Identifier: 19.2.2.6.4
Parent bin: Protein homeostasis > ubiquitin-proteasome system > ubiquitin-fold protein conjugation > UFM conjugation
